Organism: Muribacter muris. Proteins placed by automatic annotation (unreviewed entries).

Sub-pathway: UDP from UMP (UMPK route)
Step 1 of 1: UMP kinase (EC 2.7.4.22). Genes: pyrH (RO21_10045, A0A0J5P3F4)
  UMP + ATP = UDP + ADP [RHEA:24400]

Sub-pathway: CTP from UDP
Step 2 of 2: CTP synthase (glutamine hydrolyzing) (EC 6.3.4.2). Genes: pyrG (RO21_05110, A0A0J5P810)
  UTP + L-glutamine + ATP + H2O = CTP + L-glutamate + ADP + phosphate + 2 H(+) [RHEA:26426]
  UTP + NH4(+) + ATP = CTP + ADP + phosphate + 2 H(+) [RHEA:16597]
  L-glutamine + H2O = L-glutamate + NH4(+) [RHEA:15889]

Pathway: CTP biosynthesis via de novo pathway (pyrimidine metabolism) in Muribacter muris.
